Organism: Hyphomonas neptunium ATCC 15444. Proteins placed by automatic annotation (unreviewed entries).

Sub-pathway: 5-aminolevulinate from glycine
Step 1 of 1: 5-aminolevulinate synthase (EC 2.3.1.37). Genes: hemA (HNE_2062, Q0C0I3)
  succinyl-CoA + glycine + H(+) = 5-aminolevulinate + CO2 + CoA [RHEA:12921]

Sub-pathway: coproporphyrinogen-III from 5-aminolevulinate
Step 1 of 4: porphobilinogen synthase (EC 4.2.1.24). Genes: hemB (HNE_0898, Q0C3R8)
  2 5-aminolevulinate = porphobilinogen + 2 H2O + H(+) [RHEA:24064]

Sub-pathway: protoporphyrinogen-IX from coproporphyrinogen-III (AdoMet route)
Step 1 of 1: coproporphyrinogen dehydrogenase (EC 1.3.98.3). Genes: hemN (HNE_0554, Q0C4R0)
  coproporphyrinogen III + 2 S-adenosyl-L-methionine = protoporphyrinogen IX + 2 5'-deoxyadenosine + 2 L-methionine + 2 CO2 [RHEA:15425]

Sub-pathway: protoporphyrin-IX from protoporphyrinogen-IX
Step 1 of 1. Genes: HNE_3566 (Q0BWA6)
  protoporphyrinogen IX + 3 A = protoporphyrin IX + 3 AH2 [RHEA:62000]

Pathway: protoporphyrin-IX biosynthesis (porphyrin-containing compound metabolism) in Hyphomonas neptunium ATCC 15444.
